Organism: Boechera stricta
Source: PlantRegMap
Method: promoter scan with the factor's binding motif, no further support

Genes with the motif in their promoter (131):
Bostr.19424s0686, Bostr.7867s0873, Bostr.6251s0094, Bostr.3288s0083, Bostr.1774s0033, Bostr.13158s0298, Bostr.0556s0036, Bostr.10199s0057, Bostr.22157s0159, Bostr.13129s0150, Bostr.17584s0006, Bostr.7867s1222, Bostr.3288s0080, Bostr.26833s0091, Bostr.26527s0324, Bostr.4824s0021, Bostr.26326s0016, Bostr.0697s0078, Bostr.7867s0637, Bostr.20505s0185, Bostr.3288s0037, Bostr.3148s0258, Bostr.10199s0016, Bostr.25219s0010, Bostr.30275s0370,
Bostr.24513s0157, Bostr.22252s0188, Bostr.26833s0359, Bostr.3359s0012, Bostr.10273s0207, Bostr.30275s0170, Bostr.3359s0150, Bostr.26833s0722, Bostr.18351s0419, Bostr.6251s0042, Bostr.7867s0510, Bostr.20129s0459, Bostr.15697s0459, Bostr.1774s0006, Bostr.20903s0160, Bostr.22685s0003, Bostr.8819s0057, Bostr.26833s0358, Bostr.7128s0543, Bostr.0556s0734, Bostr.25993s0200, Bostr.7200s0144, Bostr.26833s0291, Bostr.6251s0004, Bostr.13671s0136,
Bostr.29344s0005, Bostr.12659s0034, Bostr.6864s0062, Bostr.25219s0098, Bostr.0556s0035, Bostr.8819s0133, Bostr.15774s0259, Bostr.2021s0044, Bostr.7867s1158, Bostr.28243s0020, Bostr.3288s0116, Bostr.13083s0049, Bostr.6192s0006, Bostr.0556s0579, Bostr.8705s0012, Bostr.7867s0372, Bostr.25542s0212, Bostr.26326s0061, Bostr.25993s0143, Bostr.7903s0174, Bostr.9345s0032, Bostr.7128s0154, Bostr.29505s0039, Bostr.19424s0474, Bostr.13671s0301,
Bostr.1460s0136, Bostr.13671s0308, Bostr.6251s0052, Bostr.23794s0341, Bostr.13129s0003, Bostr.26527s0185, Bostr.25219s0428, Bostr.3877s0025, Bostr.18351s0073, Bostr.3148s0072, Bostr.25219s0570, Bostr.23794s0195, Bostr.2128s0168, Bostr.15697s0169, Bostr.6251s0148, Bostr.27895s0120, Bostr.25219s0468, Bostr.19424s0687, Bostr.30275s0054, Bostr.22252s0292, Bostr.12302s0079, Bostr.25463s0275, Bostr.28243s0043, Bostr.7867s0176, Bostr.10689s0080,
Bostr.3640s0034, Bostr.7128s0656, Bostr.29044s0119, Bostr.17364s0001, Bostr.5342s0013, Bostr.16335s0079, Bostr.23794s0242, Bostr.0597s0157, Bostr.26833s0818, Bostr.26527s0059, Bostr.18473s0011, Bostr.19424s0444, Bostr.4825s0004, Bostr.7128s0051, Bostr.6192s0014, Bostr.0697s0035, Bostr.17775s0002, Bostr.26833s0952, Bostr.26527s0060, Bostr.0556s0517, Bostr.28243s0017, Bostr.19424s0919, Bostr.25219s0525, Bostr.0568s0573, Bostr.5342s0012,
Bostr.7867s1458, Bostr.2128s0160, Bostr.13129s0017, Bostr.3877s0026, Bostr.26833s0115, Bostr.6758s0061

Regulon: Bostr.3288s0172 targets
